One subsystem of 2015348.3 (emmamglass/ProbioticsAndWomensHealth), a genome-scale metabolic model of Burkholderia aenigmatica: 17 reactions and 48 genes.
The model file names no subsystems; reactions are grouped by the subsystem or pathway that their identifiers have in BiGG, VMH, KEGG or MetaCyc, so a group may be only a fragment of its pathway.
Gene identifiers with a prefix, such as aprs:BI364_15560, appear to be sequence matches in KEGG and can belong to other species.

- 3-Methylhistamine + H2O + O2 -> Methylimidazoleacetaldehyde + NH3 + H2O2 in the cytosol. N-Methylhistamine:Oxygen Oxidoreductase (Deaminating) (Copper-Containing) (EC 1.4.3.4), encoded by aprs:BI364_15560 or sxi:SXIM_49010 or bcn:Bcen_5048 or bcj:BCAM0123 or bub:BW23_6156.
- ATP + PRPP -> Phosphoribosyl-ATP + PPi + H+ in the cytosol. Phosphoribosyladenosine Triphosphate:Pyrophosphate Phosphoribosyltransferase (EC 2.4.2.17), encoded by bur:Bcep18194_A3522 or bcon:NL30_13820.
- H2O + Phosphoribosyl-ATP -> PPi + 2 H+ + Phosphoribosyl-AMP in the cytosol. Phosphoribosyl-Atp Pyrophosphatase (EC 3.6.1.31), encoded by psl:Psta_2019 or bam:Bamb_0351 or vff:VITFI_CDS0187.
- Phosphoribosyl-AMP + H2O <-> phosphoribosylformiminoaicar-phosphate in the cytosol. 1-(5-phospho-D-ribosyl)-AMP 1,6-hydrolase (EC 3.5.4.19), encoded by bcon:NL30_19970 or psl:Psta_2019 or vff:VITFI_CDS0187.
- phosphoribosylformiminoaicar-phosphate <-> phosphoribulosylformimino-AICAR-phosphate in the cytosol. 1-(5-Phosphoribosyl)-5-[(5-Phosphoribosylamino)Methylideneamino]Imidazole-4-Carboxamide Ketol-Isomerase (EC 5.3.1.16), encoded by chit:FW415_10855 or bpyr:ABD05_07810.
- L-Glutamine + phosphoribulosylformimino-AICAR-phosphate -> L-Glutamate + H+ + D-erythro-imidazol-glycerol-phosphate + AICAR in the cytosol. GLUTAMIDOTRANS-RXN (EC 2.4.2.-, 4.1.3.-, 4.3.2.10), encoded by rsy:RSUY_05230 or bur:Bcep18194_A3529 or bur:Bcep18194_A3527.
- L-Glutamate + imidazole acetol-phosphate <-> L-histidinol-phosphate + 2-Oxoglutarate in the cytosol. 5-Amino-2-oxopentanoate:2-oxoglutarate aminotransferase (EC 2.6.1.9), encoded by bpyr:ABD05_04065 or bur:Bcep18194_A3524 or bur:Bcep18194_C7445.
- N-Formyl-L-glutamate + H2O <-> L-Glutamate + Formate in the cytosol. N-Formyl-L-glutamate amidohydrolase (EC 3.5.1.68), encoded by bur:Bcep18194_A5476 or bmec:WJ16_31315.
- D-erythro-imidazol-glycerol-phosphate -> imidazole acetol-phosphate + H2O in the cytosol. D-erythro-1-(Imidazol-4-yl)glycerol 3-phosphate hydro-lyase (EC 4.2.1.19), encoded by bur:Bcep18194_A3525.
- 4-Imidazolone-5-propanoate + H2O -> N-Formimino-L-glutamate in the cytosol. 4-imidazolone-5-propanoate amidohydrolase (EC 3.5.2.7), encoded by bur:Bcep18194_A5478 or smx:SM11_pD0762.
- H2O + N-Formimino-L-glutamate <-> N-Formyl-L-glutamate + NH3 in the cytosol. N-Formimino-L-glutamate iminohydrolase (EC 3.5.3.13), encoded by bcep:APZ15_16080 or mno:Mnod_1040.
- Imidazole acetaldehyde + H2O + NAD <-> 4-Imidazoleacetate + NADH + 2 H+ in the cytosol. Imidazole acetaldehyde:NAD+ oxidoreductase (EC 1.2.1.3), encoded by bstl:BBJ41_29840 or ctt:CtCNB1_3907 or cbw:RR42_s1907 or bur:Bcep18194_A5054 or bxe:Bxe_A0172 or bur:Bcep18194_C6785 or aab:A4R43_30060 or bur:Bcep18194_A5745 or cnc:CNE_BB1p05400 or bcep:APZ15_22865 or bur:Bcep18194_C7546 or cari:FNU76_16185 or sld:T261_0279.
- L-Histidinol + NAD <-> NADH + H+ + L-Histidinal in the cytosol. Histidinol dehydrogenase (EC 1.1.1.23), encoded by bcv:Bcav_2396 or bcep:APZ15_05740.
- L-Histidinal + H2O + NAD <-> NADH + 2 H+ + L-Histidine in the cytosol. Histidinal dehydrogenase (EC 1.1.1.23), encoded by bcv:Bcav_2396 or bcep:APZ15_05740.
- L-Histidine + 3 S-Adenosyl-L-methionine <-> Hercynine + 3 S-Adenosyl-homocysteine + 3 H+ in the cytosol. S-adenosyl-L-methionine:L-histidine Nalpha-methyltransferase (EC 2.1.1.44), encoded by bcon:NL30_19380 or scl:sce7073 or alo:CRK56189.
- L-Histidine -> Urocanate + NH3 in the cytosol. L-Histidine Ammonia-Lyase (Urocanate-Forming) (EC 4.3.1.3), encoded by cof:FOZ74_06770 or bct:GEM_1250.
- 4-Imidazolone-5-propanoate <-> H2O + Urocanate in the cytosol. 4,5-Dihydro-4-oxo-5-imidazolepropanoate hydro-lyase (EC 4.2.1.49), encoded by bur:Bcep18194_A5480 or rsa:RSal33209_1322.

Subsystem: Histidine metabolism